Type VII secretion system in Aster yellows witches-broom phytoplasma AYWB

Genome GCF_000012225.1 (Mycoplasmota); 1 of 11 orthologous groups present.

- EccA, AAA family ATPase, includes type VII secretion system ATPase EccA (COG1223): AYWB_RS00880 (WP_011412469.1, 702 aa), AYWB_RS01945 (WP_011412690.1, 701 aa)
Not found in this genome: EccB (COG6049), EccC (COG6062), EccE (COG6050), EspE (COG6052), EspF (COG6053), EspG (COG6054), EspH (COG6055), EspJ (COG6056), EspK (COG6057), EssA (COG6051)
